Coenzyme metabolism > chlorophyll metabolism > chlorophyll biosynthesis > chlorophyllide a oxygenase (CAO)
Oryza sativa ssp. indica, MapMan bin assignment (PLAZA 5.0)

Identifier: 7.13.1.6
Parent bin: Coenzyme metabolism > chlorophyll metabolism > chlorophyll biosynthesis

Genes assigned to this bin (2):
- OsR498G1019220400.01
- OsR498G1019221000.01
